Organism: Triticum aestivum
Source: MapMan bin assignment (PLAZA 5.0)

Genes assigned to this bin (10):
- LOC123087367 (co-chaperone protein p23-2)
- LOC123090563 (co-chaperone protein p23-2)
- LOC123094826 (co-chaperone protein p23-1)
- LOC123095609 (co-chaperone protein p23-2)
- LOC123106576 (co-chaperone protein p23-1)
- LOC123154835 (uncharacterized protein OsI_027940)
- LOC123156533 (uncharacterized protein OsI_027940)
- LOC123164393 (uncharacterized protein OsI_027940)
- LOC123180126 (co-chaperone protein p23-1)
- LOC123188261 (co-chaperone protein p23-1)

MapMan bin: Protein homeostasis > protein quality control > Hsp90 chaperone system > Hsp90-co-chaperone (P23)
Identifier: 19.1.6.2
Parent bin: Protein homeostasis > protein quality control > Hsp90 chaperone system
